A KEGG organism pathway
Organism: Bacteroides eggerthii (Prokaryotes > Bacteria > Bacteroidota > Bacteroides)
Derived from the reference map by orthology, which does not show that the pathway is active here.

[Reactions]
di-trans,poly-cis-Undecaprenyl diphosphate => di-trans,poly-cis-Undecaprenyl phosphate. di-trans,poly-cis-Undecaprenyl diphosphate + H2O <=> di-trans,poly-cis-Undecaprenyl phosphate + Orthophosphate (R05627, EC 3.6.1.27). Catalysed by undecaprenyl-diphosphatase: uppP (INE88_01785); undecaprenyl-diphosphatase: INE88_00618.
N-Acetyl-alpha-D-glucosaminyl-diphospho-ditrans,octacis-undecaprenol + UDP-N-acetyl-D-mannosamine => N-Acetyl-beta-D-mannosaminyl-(1->4)-N-acetyl-alpha-D-glucosaminyl-diphospho-ditrans,octacis-undecaprenol. UDP-N-acetyl-D-mannosamine + N-Acetyl-alpha-D-glucosaminyl-diphospho-ditrans,octacis-undecaprenol <=> N-Acetyl-beta-D-mannosaminyl-(1->4)-N-acetyl-alpha-D-glucosaminyl-diphospho-ditrans,octacis-undecaprenol + UDP (R06129, EC 2.4.1.187). Catalysed by N-acetylglucosaminyldiphosphoundecaprenol N-acetyl-beta-D-mannosaminyltransferase: tagA_1 (INE88_03357), tagA_2 (INE88_04044).

This pathway is Teichoic acid biosynthesis - Bacteroides eggerthii.
KEGG pathway beg00552
Class: Metabolism > Glycan biosynthesis and metabolism
